Pectin degradation in Talaromyces rugulosus

Class: Glycan metabolism. Proteins placed by automatic annotation (unreviewed entries).

Sub-pathway: 2-dehydro-3-deoxy-D-gluconate from pectin
Step 1 of 5: pectinesterase (EC 3.1.1.11). Genes: TRUGW13939_01303 (A0A7H8QJU5), TRUGW13939_01429 (A0A7H8QME1)
  [(1->4)-alpha-D-galacturonosyl methyl ester](n) + n H2O = [(1->4)-alpha-D-galacturonosyl](n) + n methanol + n H(+) [RHEA:22380]

Not placed at a step:
Other members. Genes: TRUGW13939_01784 (A0A7H8QLD3)
